LILRA4
Organism: Callithrix jacchus

Ligands in cell-cell communication lists:
1. BST2: listed by ConnectomeDB2025; inferred from the human pair; PMID 19564354